Secondary metabolism > phenolics > flavonoid biosynthesis > polyketide/acetate pathway > acetyl-CoA carboxylase (ACC)
Solanum lycopersicum, MapMan bin assignment (MapMan store resource 539)

Identifier: 9.2.2.1.4
Parent bin: Secondary metabolism > phenolics > flavonoid biosynthesis > polyketide/acetate pathway

Genes assigned to this bin (1):
- LOC101250973 (acetyl-CoA carboxylase 1-like)
